IMP biosynthesis via de novo pathway in Alkalicoccobacillus porphyridii

Class: Purine metabolism. Proteins placed by automatic annotation (unreviewed entries).

Sub-pathway: IMP from 5-formamido-1-(5-phospho-D-ribosyl)imidazole-4-carboxamide
Step 1 of 1: IMP cyclohydrolase (EC 3.5.4.10); phosphoribosylaminoimidazolecarboxamide formyltransferase (EC 2.1.2.3). Genes: purH (FN960_15780, A0A553ZWC3)
  IMP + H2O = 5-formamido-1-(5-phospho-D-ribosyl)imidazole-4-carboxamide [RHEA:18445]
  (6R)-10-formyltetrahydrofolate + 5-amino-1-(5-phospho-beta-D-ribosyl)imidazole-4-carboxamide = 5-formamido-1-(5-phospho-D-ribosyl)imidazole-4-carboxamide + (6S)-5,6,7,8-tetrahydrofolate [RHEA:22192]

Sub-pathway: N(1)-(5-phospho-D-ribosyl)glycinamide from 5-phospho-alpha-D-ribose 1-diphosphate
Step 1 of 2: amidophosphoribosyltransferase (EC 2.4.2.14). Genes: purF (FN960_15795, A0A553ZVY0)
  5-phospho-beta-D-ribosylamine + L-glutamate + diphosphate = 5-phospho-alpha-D-ribose 1-diphosphate + L-glutamine + H2O [RHEA:14905]
Step 2 of 2: phosphoribosylamine--glycine ligase (EC 6.3.4.13). Genes: purD (FN960_15775, A0A553ZWA1)
  5-phospho-beta-D-ribosylamine + glycine + ATP = N(1)-(5-phospho-beta-D-ribosyl)glycinamide + ADP + phosphate + H(+) [RHEA:17453]

Sub-pathway: N(2)-formyl-N(1)-(5-phospho-D-ribosyl)glycinamide from N(1)-(5-phospho-D-ribosyl)glycinamide (10-formyl THF route)
Step 1 of 1: phosphoribosylglycinamide formyltransferase 1 (EC 2.1.2.2). Genes: purN (FN960_15785, A0A553ZVY6)
  N(1)-(5-phospho-beta-D-ribosyl)glycinamide + (6R)-10-formyltetrahydrofolate = N(2)-formyl-N(1)-(5-phospho-beta-D-ribosyl)glycinamide + (6S)-5,6,7,8-tetrahydrofolate + H(+) [RHEA:15053]

Sub-pathway: 5-amino-1-(5-phospho-D-ribosyl)imidazole from N(2)-formyl-N(1)-(5-phospho-D-ribosyl)glycinamide
Step 1 of 2: phosphoribosylformylglycinamidine synthase (EC 6.3.5.3). Genes: purL (FN960_15800, A0A553ZVX3), purS (FN960_15810, A0A553ZW24)
  N(2)-formyl-N(1)-(5-phospho-beta-D-ribosyl)glycinamide + L-glutamine + ATP + H2O = 2-formamido-N(1)-(5-O-phospho-beta-D-ribosyl)acetamidine + L-glutamate + ADP + phosphate + H(+) [RHEA:17129]
Step 1 of 2: phosphoribosylformylglycinamidine synthase (EC 6.3.5.3); glutaminase (EC 3.5.1.2). Genes: purQ (FN960_15805, A0A553ZVX6)
  N(2)-formyl-N(1)-(5-phospho-beta-D-ribosyl)glycinamide + L-glutamine + ATP + H2O = 2-formamido-N(1)-(5-O-phospho-beta-D-ribosyl)acetamidine + L-glutamate + ADP + phosphate + H(+) [RHEA:17129]
  L-glutamine + H2O = L-glutamate + NH4(+) [RHEA:15889]
Step 2 of 2: phosphoribosylformylglycinamidine cyclo-ligase (EC 6.3.3.1). Genes: purM (FN960_15790, A0A553ZVX4)
  2-formamido-N(1)-(5-O-phospho-beta-D-ribosyl)acetamidine + ATP = 5-amino-1-(5-phospho-beta-D-ribosyl)imidazole + ADP + phosphate + H(+) [RHEA:23032]

Sub-pathway: 5-amino-1-(5-phospho-D-ribosyl)imidazole-4-carboxylate from 5-amino-1-(5-phospho-D-ribosyl)imidazole (N5-CAIR route)
Step 1 of 2: 5-(carboxyamino)imidazole ribonucleotide synthase (EC 6.3.4.18). Genes: purK (FN960_15825, A0A553ZWB2)
  5-amino-1-(5-phospho-beta-D-ribosyl)imidazole + hydrogencarbonate + ATP = 5-carboxyamino-1-(5-phospho-D-ribosyl)imidazole + ADP + phosphate + 2 H(+) [RHEA:19317]
Step 2 of 2: 5-(carboxyamino)imidazole ribonucleotide mutase (EC 5.4.99.18). Genes: purE (FN960_15830, A0A553ZWD3)
  5-carboxyamino-1-(5-phospho-D-ribosyl)imidazole + H(+) = 5-amino-1-(5-phospho-D-ribosyl)imidazole-4-carboxylate [RHEA:13193]

Sub-pathway: 5-amino-1-(5-phospho-D-ribosyl)imidazole-4-carboxamide from 5-amino-1-(5-phospho-D-ribosyl)imidazole-4-carboxylate
Step 1 of 2: phosphoribosylaminoimidazolesuccinocarboxamide synthase (EC 6.3.2.6). Genes: purC (FN960_15815, A0A553ZW30)
  5-amino-1-(5-phospho-D-ribosyl)imidazole-4-carboxylate + L-aspartate + ATP = (2S)-2-[5-amino-1-(5-phospho-beta-D-ribosyl)imidazole-4-carboxamido]succinate + ADP + phosphate + 2 H(+) [RHEA:22628]
Step 2 of 2: adenylosuccinate lyase (EC 4.3.2.2). Genes: purB (FN960_15820, A0A553ZVY1)
  (2S)-2-[5-amino-1-(5-phospho-beta-D-ribosyl)imidazole-4-carboxamido]succinate = 5-amino-1-(5-phospho-beta-D-ribosyl)imidazole-4-carboxamide + fumarate [RHEA:23920]
  N(6)-(1,2-dicarboxyethyl)-AMP = fumarate + AMP [RHEA:16853]

Sub-pathway: formate from 10-formyl-5,6,7,8-tetrahydrofolate
Step 1 of 1: formyltetrahydrofolate deformylase (EC 3.5.1.10). Genes: purU (FN960_00685, A0A554A332)
  (6R)-10-formyltetrahydrofolate + H2O = (6S)-5,6,7,8-tetrahydrofolate + formate + H(+) [RHEA:19833]
